RNA processing > organelle machinery > pre-mRNA splicing > mitochondrial RNA splicing > group-II intron splicing
Quercus lobata, MapMan bin assignment (PLAZA 5.0)

Identifier: 16.11.4.2.1
Parent bin: RNA processing > organelle machinery > pre-mRNA splicing > mitochondrial RNA splicing
Child terms with annotated genes: RNA processing > organelle machinery > pre-mRNA splicing > mitochondrial RNA splicing > group-II intron splicing > splicing factor (MISF26) (3); RNA processing > organelle machinery > pre-mRNA splicing > mitochondrial RNA splicing > group-II intron splicing > splicing factor (MISF68) (1); RNA processing > organelle machinery > pre-mRNA splicing > mitochondrial RNA splicing > group-II intron splicing > splicing factor (MISF74) (1); RNA processing > organelle machinery > pre-mRNA splicing > mitochondrial RNA splicing > group-II intron splicing > type-I splicing factor (nMAT1/2) (2); RNA processing > organelle machinery > pre-mRNA splicing > mitochondrial RNA splicing > group-II intron splicing > type-II splicing factor (nMAT3/4) (6); RNA processing > organelle machinery > pre-mRNA splicing > mitochondrial RNA splicing > group-II intron splicing > RNA helicase (PMH) (1); RNA processing > organelle machinery > pre-mRNA splicing > mitochondrial RNA splicing > group-II intron splicing > splicing factor (mTERF) (2); RNA processing > organelle machinery > pre-mRNA splicing > mitochondrial RNA splicing > group-II intron splicing > trans-splicing factor (OTP43) (2); RNA processing > organelle machinery > pre-mRNA splicing > mitochondrial RNA splicing > group-II intron splicing > splicing factor (WTF9) (1); RNA processing > organelle machinery > pre-mRNA splicing > mitochondrial RNA splicing > group-II intron splicing > splicing factor (mCSF) (3); RNA processing > organelle machinery > pre-mRNA splicing > mitochondrial RNA splicing > group-II intron splicing > splicing factor (mPTH) (1)

RNA processing > organelle machinery > pre-mRNA splicing > mitochondrial RNA splicing > group-II intron splicing > splicing factor (MISF26) (3):
LOC115975955, QL08p010035, LOC115972971

RNA processing > organelle machinery > pre-mRNA splicing > mitochondrial RNA splicing > group-II intron splicing > splicing factor (MISF68) (1):
- LOC115992374 (Pentatricopeptide repeat (PPR-like) superfamily protein)

RNA processing > organelle machinery > pre-mRNA splicing > mitochondrial RNA splicing > group-II intron splicing > splicing factor (MISF74) (1):
- LOC115983414 (pentatricopeptide repeat-containing protein At4g01400, mitochondrial)

RNA processing > organelle machinery > pre-mRNA splicing > mitochondrial RNA splicing > group-II intron splicing > type-I splicing factor (nMAT1/2) (2):
NMAT1, LOC115970963

RNA processing > organelle machinery > pre-mRNA splicing > mitochondrial RNA splicing > group-II intron splicing > type-II splicing factor (nMAT3/4) (6):
- LOC115965849 (Intron maturase, type II family protein)
- QL03p003467
- QL03p003473
- QL07p005711
- QL07p006066
- QL07p006078

RNA processing > organelle machinery > pre-mRNA splicing > mitochondrial RNA splicing > group-II intron splicing > RNA helicase (PMH) (1):
- QL04p065473

RNA processing > organelle machinery > pre-mRNA splicing > mitochondrial RNA splicing > group-II intron splicing > splicing factor (mTERF) (2):
- QL07p030484
- QL07p031555

RNA processing > organelle machinery > pre-mRNA splicing > mitochondrial RNA splicing > group-II intron splicing > trans-splicing factor (OTP43) (2):
LOC115963659, LOC115976831

RNA processing > organelle machinery > pre-mRNA splicing > mitochondrial RNA splicing > group-II intron splicing > splicing factor (WTF9) (1):
QL08p054958

RNA processing > organelle machinery > pre-mRNA splicing > mitochondrial RNA splicing > group-II intron splicing > splicing factor (mCSF) (3):
QL03p009923, LOC115957771, LOC115957448

RNA processing > organelle machinery > pre-mRNA splicing > mitochondrial RNA splicing > group-II intron splicing > splicing factor (mPTH) (1):
LOC115977425
